Regulon: Bostr.0556s0033 targets
Species: Boechera stricta
Database: PlantRegMap
Method: promoter scan with the factor's binding motif, no further support

Genes with the motif in their promoter (768):
Bostr.0124s0016, Bostr.0124s0024, Bostr.0124s0057, Bostr.0124s0058, Bostr.0124s0073, Bostr.0124s0097, Bostr.0124s0129, Bostr.0124s0180, Bostr.0556s0008, Bostr.0556s0015, Bostr.0556s0021, Bostr.0556s0065, Bostr.0556s0159, Bostr.0556s0164, Bostr.0556s0167, Bostr.0556s0230, Bostr.0556s0279, Bostr.0556s0283, Bostr.0556s0284, Bostr.0556s0352, Bostr.0556s0382, Bostr.0556s0410, Bostr.0556s0412, Bostr.0556s0427, Bostr.0556s0446,
Bostr.0556s0465, Bostr.0556s0478, Bostr.0556s0505, Bostr.0556s0522, Bostr.0556s0529, Bostr.0556s0549, Bostr.0556s0579, Bostr.0556s0583, Bostr.0556s0599, Bostr.0556s0615, Bostr.0556s0646, Bostr.0556s0690, Bostr.0556s0717, Bostr.0556s0759, Bostr.0568s0009, Bostr.0568s0019, Bostr.0568s0020, Bostr.0568s0053, Bostr.0568s0074, Bostr.0568s0075, Bostr.0568s0095, Bostr.0568s0128, Bostr.0568s0146, Bostr.0568s0191, Bostr.0568s0304,
Bostr.0568s0325, Bostr.0568s0328, Bostr.0568s0383, Bostr.0568s0457, Bostr.0568s0481, Bostr.0568s0486, Bostr.0568s0495, Bostr.0568s0507, Bostr.0568s0508, Bostr.0568s0538, Bostr.0568s0553, Bostr.0568s0554, Bostr.0568s0555, Bostr.0597s0041, Bostr.0597s0053, Bostr.0597s0094, Bostr.0597s0095, Bostr.0597s0101, Bostr.0597s0199, Bostr.0597s0201, Bostr.0697s0099, Bostr.0697s0100, Bostr.0697s0101, Bostr.0941s0001, Bostr.10040s0047,
Bostr.10040s0059, Bostr.10040s0122, Bostr.10040s0126, Bostr.10040s0128, Bostr.10040s0177, Bostr.10040s0187, Bostr.10040s0290, Bostr.10040s0340, Bostr.10040s0345, Bostr.10040s0346, Bostr.10058s0020, Bostr.10064s0012, Bostr.10064s0013, Bostr.10064s0031, Bostr.10199s0013, Bostr.10199s0039, Bostr.10199s0111, Bostr.10273s0061, Bostr.10273s0074, Bostr.10273s0117, Bostr.10273s0125, Bostr.10273s0127, Bostr.10273s0143, Bostr.10273s0171, Bostr.10273s0177,
Bostr.10273s0188, Bostr.10273s0197, Bostr.10273s0244, Bostr.10273s0256, Bostr.10273s0264, Bostr.10273s0281, Bostr.10273s0293, Bostr.10273s0314, Bostr.10273s0332, Bostr.10273s0335, Bostr.10273s0349, Bostr.10273s0469, Bostr.10323s0001, Bostr.1040s0023, Bostr.10689s0017, Bostr.10689s0032, Bostr.10689s0037, Bostr.10689s0075, Bostr.10689s0088, Bostr.11214s0002, Bostr.11488s0005, Bostr.1166s0001, Bostr.11793s0107, Bostr.12302s0080, Bostr.12302s0081,
Bostr.12302s0090, Bostr.12645s0006, Bostr.12645s0010, Bostr.12659s0038, Bostr.12659s0041, Bostr.12659s0076, Bostr.12659s0104, Bostr.12659s0108, Bostr.12659s0123, Bostr.12659s0136, Bostr.12659s0298, Bostr.12659s0389, Bostr.12659s0398, Bostr.12659s0413, Bostr.12722s0010, Bostr.13083s0011, Bostr.13129s0005, Bostr.13129s0012, Bostr.13129s0022, Bostr.13129s0041, Bostr.13129s0042, Bostr.13129s0123, Bostr.13129s0168, Bostr.13129s0227, Bostr.13129s0231,
Bostr.13129s0297, Bostr.13129s0417, Bostr.13129s0418, Bostr.13129s0427, Bostr.13129s0455, Bostr.13129s0467, Bostr.13158s0147, Bostr.13158s0159, Bostr.13158s0211, Bostr.13158s0244, Bostr.13158s0303, Bostr.13158s0317, Bostr.13158s0331, Bostr.13158s0349, Bostr.13175s0001, Bostr.13208s0009, Bostr.13208s0010, Bostr.13208s0040, Bostr.13404s0005, Bostr.13671s0033, Bostr.13671s0034, Bostr.13671s0059, Bostr.13671s0116, Bostr.13671s0190, Bostr.13671s0199,
Bostr.13671s0203, Bostr.13671s0211, Bostr.13671s0212, Bostr.13671s0213, Bostr.13671s0258, Bostr.13671s0280, Bostr.13671s0336, Bostr.13671s0353, Bostr.13671s0355, Bostr.13671s0378, Bostr.14419s0007, Bostr.14547s0024, Bostr.14547s0025, Bostr.1460s0020, Bostr.1460s0061, Bostr.1460s0089, Bostr.1460s0145, Bostr.1460s0156, Bostr.15374s0003, Bostr.15654s0038, Bostr.15654s0044, Bostr.15697s0061, Bostr.15697s0095, Bostr.15697s0133, Bostr.15697s0234,
Bostr.15697s0334, Bostr.15697s0345, Bostr.15697s0346, Bostr.15697s0355, Bostr.15697s0389, Bostr.15697s0420, Bostr.15774s0009, Bostr.15774s0032, Bostr.15774s0040, Bostr.15774s0272, Bostr.15774s0327, Bostr.15774s0331, Bostr.15774s0345, Bostr.15774s0351, Bostr.15860s0005, Bostr.16335s0014, Bostr.16335s0040, Bostr.16335s0055, Bostr.17583s0001, Bostr.18351s0002, Bostr.18351s0163, Bostr.18351s0187, Bostr.18351s0188, Bostr.18351s0228, Bostr.18351s0233,
Bostr.18351s0238, Bostr.18351s0309, Bostr.18351s0325, Bostr.18351s0345, Bostr.18473s0086, Bostr.18473s0164, Bostr.18473s0182, Bostr.18473s0185, Bostr.18473s0280, Bostr.18473s0299, Bostr.18473s0301, Bostr.18473s0366, Bostr.19046s0020, Bostr.19424s0004, Bostr.19424s0032, Bostr.19424s0132, Bostr.19424s0139, Bostr.19424s0143, Bostr.19424s0195, Bostr.19424s0266, Bostr.19424s0297, Bostr.19424s0333, Bostr.19424s0366, Bostr.19424s0370, Bostr.19424s0390,
Bostr.19424s0479, Bostr.19424s0530, Bostr.19424s0533, Bostr.19424s0570, Bostr.19424s0625, Bostr.19424s0647, Bostr.19424s0738, Bostr.19424s0753, Bostr.19424s0764, Bostr.19424s0837, Bostr.19424s0838, Bostr.19424s0913, Bostr.19424s0920, Bostr.19424s0922, Bostr.19424s0929, Bostr.19424s0960, Bostr.19424s0987, Bostr.19424s1052, Bostr.19424s1108, Bostr.19424s1118, Bostr.19424s1119, Bostr.19427s0040, Bostr.20055s0037, Bostr.20129s0043, Bostr.20129s0056,
Bostr.20129s0075, Bostr.20129s0182, Bostr.20129s0201, Bostr.20129s0227, Bostr.20129s0273, Bostr.20129s0279, Bostr.20129s0319, Bostr.20129s0372, Bostr.20129s0421, Bostr.20129s0496, Bostr.20129s0520, Bostr.2021s0074, Bostr.2021s0111, Bostr.2021s0113, Bostr.20505s0012, Bostr.20505s0031, Bostr.20505s0043, Bostr.20505s0117, Bostr.20505s0145, Bostr.20505s0150, Bostr.20505s0167, Bostr.20505s0177, Bostr.20505s0186, Bostr.20903s0099, Bostr.20903s0176,
Bostr.20968s0001, Bostr.21132s0017, Bostr.2128s0008, Bostr.2128s0021, Bostr.2128s0087, Bostr.2128s0142, Bostr.2128s0144, Bostr.2128s0174, Bostr.2199s0052, Bostr.22157s0079, Bostr.22157s0094, Bostr.22157s0110, Bostr.22157s0120, Bostr.22157s0121, Bostr.22157s0123, Bostr.22157s0141, Bostr.22252s0038, Bostr.22252s0230, Bostr.22252s0255, Bostr.22252s0256, Bostr.23204s0001, Bostr.23568s0001, Bostr.23794s0005, Bostr.23794s0043, Bostr.23794s0113,
Bostr.23794s0155, Bostr.23794s0159, Bostr.23794s0232, Bostr.23794s0259, Bostr.23794s0287, Bostr.23794s0356, Bostr.23794s0416, Bostr.23794s0436, Bostr.23794s0464, Bostr.23794s0567, Bostr.23794s0578, Bostr.23794s0601, Bostr.23794s0616, Bostr.23794s0620, Bostr.23794s0631, Bostr.23794s0639, Bostr.23794s0691, Bostr.23794s0737, Bostr.23794s0877, Bostr.2392s0038, Bostr.2401s0001, Bostr.24340s0003, Bostr.24399s0043, Bostr.24399s0077, Bostr.24513s0059,
Bostr.24513s0102, Bostr.24513s0107, Bostr.24513s0139, Bostr.24513s0150, Bostr.24513s0201, Bostr.25219s0033, Bostr.25219s0050, Bostr.25219s0078, Bostr.25219s0122, Bostr.25219s0172, Bostr.25219s0181, Bostr.25219s0182, Bostr.25219s0211, Bostr.25219s0249, Bostr.25219s0256, Bostr.25219s0261, Bostr.25219s0265, Bostr.25219s0296, Bostr.25219s0316, Bostr.25219s0383, Bostr.25219s0414, Bostr.25219s0455, Bostr.25219s0485, Bostr.25219s0533, Bostr.25375s0018,
Bostr.25375s0028, Bostr.25375s0035, Bostr.25463s0112, Bostr.25463s0129, Bostr.25463s0166, Bostr.25463s0193, Bostr.25463s0204, Bostr.25463s0215, Bostr.25463s0246, Bostr.25463s0261, Bostr.25463s0311, Bostr.25463s0366, Bostr.25494s0025, Bostr.25542s0069, Bostr.25542s0070, Bostr.25542s0078, Bostr.25542s0131, Bostr.25542s0170, Bostr.25542s0180, Bostr.25542s0205, Bostr.25570s0024, Bostr.2570s0026, Bostr.2570s0044, Bostr.2570s0053, Bostr.2570s0077,
Bostr.2570s0079, Bostr.2570s0091, Bostr.2570s0100, Bostr.2570s0103, Bostr.2570s0166, Bostr.2570s0172, Bostr.2570s0220, Bostr.2570s0235, Bostr.2570s0251, Bostr.2570s0269, Bostr.2570s0292, Bostr.25993s0027, Bostr.25993s0092, Bostr.25993s0149, Bostr.25993s0225, Bostr.25993s0313, Bostr.25993s0390, Bostr.25993s0406, Bostr.25993s0407, Bostr.25993s0416, Bostr.25993s0446, Bostr.25993s0541, Bostr.25993s0594, Bostr.26326s0021, Bostr.26326s0049,
Bostr.26326s0055, Bostr.26326s0079, Bostr.26326s0084, Bostr.26326s0148, Bostr.26527s0003, Bostr.26527s0004, Bostr.26527s0024, Bostr.26527s0124, Bostr.26527s0321, Bostr.26527s0362, Bostr.26527s0380, Bostr.26527s0382, Bostr.26527s0471, Bostr.26675s0007, Bostr.26675s0015, Bostr.26675s0032, Bostr.26675s0064, Bostr.26675s0076, Bostr.26675s0096, Bostr.26675s0109, Bostr.26675s0161, Bostr.26675s0175, Bostr.26675s0205, Bostr.26675s0241, Bostr.26675s0243,
Bostr.26675s0318, Bostr.26675s0378, Bostr.26675s0421, Bostr.26675s0422, Bostr.26675s0429, Bostr.26675s0443, Bostr.26675s0448, Bostr.26833s0049, Bostr.26833s0139, Bostr.26833s0148, Bostr.26833s0192, Bostr.26833s0259, Bostr.26833s0279, Bostr.26833s0289, Bostr.26833s0329, Bostr.26833s0350, Bostr.26833s0372, Bostr.26833s0394, Bostr.26833s0420, Bostr.26833s0449, Bostr.26833s0451, Bostr.26833s0472, Bostr.26833s0499, Bostr.26833s0557, Bostr.26833s0569,
Bostr.26833s0589, Bostr.26833s0596, Bostr.26833s0626, Bostr.26833s0631, Bostr.26833s0676, Bostr.26833s0682, Bostr.26833s0685, Bostr.26833s0686, Bostr.26833s0718, Bostr.26833s0724, Bostr.26833s0770, Bostr.26833s0873, Bostr.26833s0905, Bostr.26833s0909, Bostr.26833s0926, Bostr.26833s0964, Bostr.26959s0032, Bostr.26959s0143, Bostr.26959s0155, Bostr.26959s0177, Bostr.26959s0229, Bostr.26959s0281, Bostr.26959s0282, Bostr.26959s0290, Bostr.26959s0292,
Bostr.26959s0341, Bostr.27895s0015, Bostr.27895s0017, Bostr.27895s0018, Bostr.27895s0041, Bostr.27895s0048, Bostr.27895s0050, Bostr.27991s0018, Bostr.27991s0049, Bostr.27991s0076, Bostr.27991s0112, Bostr.27991s0122, Bostr.27991s0131, Bostr.27991s0132, Bostr.27991s0147, Bostr.27991s0187, Bostr.27991s0191, Bostr.28243s0036, Bostr.28243s0065, Bostr.28243s0067, Bostr.28625s0001, Bostr.28625s0036, Bostr.28625s0038, Bostr.28625s0055, Bostr.28625s0074,
Bostr.28625s0117, Bostr.28625s0136, Bostr.28625s0204, Bostr.28625s0239, Bostr.28625s0255, Bostr.28625s0256, Bostr.28625s0299, Bostr.28625s0302, Bostr.28625s0315, Bostr.28625s0319, Bostr.28794s0016, Bostr.28794s0029, Bostr.28794s0037, Bostr.2902s0119, Bostr.2902s0120, Bostr.2902s0149, Bostr.2902s0180, Bostr.2902s0181, Bostr.2902s0292, Bostr.2902s0352, Bostr.2902s0354, Bostr.2902s0364, Bostr.29044s0007, Bostr.29044s0027, Bostr.29044s0066,
Bostr.29044s0094, Bostr.29223s0150, Bostr.29223s0153, Bostr.29223s0185, Bostr.29223s0186, Bostr.29223s0187, Bostr.29268s0004, Bostr.29344s0002, Bostr.29505s0004, Bostr.29505s0029, Bostr.29505s0038, Bostr.29505s0040, Bostr.29514s0019, Bostr.29514s0055, Bostr.29827s0081, Bostr.29827s0087, Bostr.29827s0090, Bostr.29827s0142, Bostr.29827s0254, Bostr.2983s0013, Bostr.2983s0030, Bostr.2983s0048, Bostr.2983s0110, Bostr.2983s0158, Bostr.2983s0198,
Bostr.2983s0201, Bostr.2983s0202, Bostr.2983s0216, Bostr.30057s0090, Bostr.30275s0015, Bostr.30275s0087, Bostr.30275s0166, Bostr.30275s0219, Bostr.30275s0223, Bostr.30275s0227, Bostr.30275s0266, Bostr.30275s0292, Bostr.30275s0315, Bostr.30275s0343, Bostr.30275s0348, Bostr.30275s0445, Bostr.30275s0468, Bostr.30275s0489, Bostr.30671s0001, Bostr.3148s0053, Bostr.3148s0078, Bostr.3148s0092, Bostr.3148s0107, Bostr.3148s0120, Bostr.3148s0121,
Bostr.3148s0168, Bostr.3148s0225, Bostr.3148s0240, Bostr.3279s0010, Bostr.3288s0030, Bostr.3288s0045, Bostr.3288s0069, Bostr.3288s0106, Bostr.3288s0180, Bostr.3288s0181, Bostr.3288s0192, Bostr.3288s0195, Bostr.3359s0056, Bostr.3359s0118, Bostr.3359s0119, Bostr.3359s0125, Bostr.3359s0152, Bostr.3359s0167, Bostr.3359s0183, Bostr.3640s0088, Bostr.3640s0090, Bostr.3640s0095, Bostr.3751s0041, Bostr.3877s0033, Bostr.4824s0051,
Bostr.4824s0062, Bostr.5022s0046, Bostr.5022s0051, Bostr.5022s0091, Bostr.5022s0145, Bostr.5022s0151, Bostr.5325s0094, Bostr.5342s0010, Bostr.5643s0001, Bostr.5763s0021, Bostr.5763s0023, Bostr.6251s0026, Bostr.6251s0138, Bostr.6251s0139, Bostr.6251s0161, Bostr.6251s0162, Bostr.6758s0007, Bostr.6758s0048, Bostr.6864s0016, Bostr.6864s0071, Bostr.6864s0096, Bostr.6864s0119, Bostr.6864s0125, Bostr.6864s0138, Bostr.6864s0167,
Bostr.6864s0221, Bostr.7128s0013, Bostr.7128s0044, Bostr.7128s0045, Bostr.7128s0082, Bostr.7128s0083, Bostr.7128s0089, Bostr.7128s0094, Bostr.7128s0099, Bostr.7128s0105, Bostr.7128s0109, Bostr.7128s0171, Bostr.7128s0179, Bostr.7128s0182, Bostr.7128s0239, Bostr.7128s0240, Bostr.7128s0242, Bostr.7128s0287, Bostr.7128s0302, Bostr.7128s0325, Bostr.7128s0344, Bostr.7128s0353, Bostr.7128s0381, Bostr.7128s0382, Bostr.7128s0407,
Bostr.7128s0476, Bostr.7128s0477, Bostr.7128s0537, Bostr.7128s0562, Bostr.7128s0588, Bostr.7128s0589, Bostr.7128s0603, Bostr.7128s0643, Bostr.7128s0649, Bostr.7128s0677, Bostr.7128s0680, Bostr.7128s0693, Bostr.7200s0026, Bostr.7200s0047, Bostr.7200s0053, Bostr.7200s0056, Bostr.7200s0093, Bostr.7200s0109, Bostr.7200s0186, Bostr.7305s0018, Bostr.7305s0061, Bostr.7365s0032, Bostr.7867s0068, Bostr.7867s0089, Bostr.7867s0091,
Bostr.7867s0200, Bostr.7867s0243, Bostr.7867s0294, Bostr.7867s0352, Bostr.7867s0513, Bostr.7867s0544, Bostr.7867s0559, Bostr.7867s0592, Bostr.7867s0604, Bostr.7867s0668, Bostr.7867s0701, Bostr.7867s0710, Bostr.7867s0894, Bostr.7867s0901, Bostr.7867s0903, Bostr.7867s0944, Bostr.7867s0945, Bostr.7867s1017, Bostr.7867s1028, Bostr.7867s1047, Bostr.7867s1079, Bostr.7867s1085, Bostr.7867s1087, Bostr.7867s1104, Bostr.7867s1127,
Bostr.7867s1147, Bostr.7867s1189, Bostr.7867s1207, Bostr.7867s1213, Bostr.7867s1216, Bostr.7867s1250, Bostr.7867s1265, Bostr.7867s1327, Bostr.7867s1328, Bostr.7867s1522, Bostr.7903s0004, Bostr.7903s0006, Bostr.7903s0146, Bostr.7903s0150, Bostr.8111s0001, Bostr.8169s0014, Bostr.8169s0051, Bostr.8169s0055, Bostr.8647s0001, Bostr.8705s0009, Bostr.8819s0015, Bostr.8819s0058, Bostr.8819s0095, Bostr.8819s0104, Bostr.8819s0148,
Bostr.9017s0027, Bostr.9345s0015, Bostr.9345s0043, Bostr.9345s0049, Bostr.9345s0060, Bostr.9345s0074, Bostr.9544s0001, Bostr.9600s0005, Bostr.9600s0048, Bostr.9638s0021, Bostr.9638s0048, Bostr.9638s0050, Bostr.9638s0053, Bostr.9638s0056, Bostr.9638s0096, Bostr.9638s0097, Bostr.9638s0110, Bostr.9686s0009
